MapMan bin: Cell cycle organisation > mitosis and meiosis > meiotic recombination > meiotic crossover > RTR Holliday junction dissolution complex > helicase component RecQ4A
Species: Oryza brachyantha
Database: MapMan bin assignment (PLAZA 5.0)
Identifier: 13.3.5.5.3.1
Parent bin: Cell cycle organisation > mitosis and meiosis > meiotic recombination > meiotic crossover > RTR Holliday junction dissolution complex

Genes assigned to this bin (1):
- LOC102722489 (ATP-dependent DNA helicase Q-like 4A)
